Pathway: Mismatch repair - Thiocapsa bogorovii
KEGG pathway tbog03430
Organism: Thiocapsa bogorovii (Prokaryotes > Bacteria > other Gammaproteobacteria > Thiocapsa)
Derived from the reference map by orthology, which does not show that the pathway is active here.
Class: Genetic Information Processing > Replication and repair

[Genes]
* mutS (LT988_01570): DNA mismatch repair protein MutS [K03555]
* mutL (LT988_23580): DNA mismatch repair endonuclease MutL [K03572]
* uvrD (LT988_13035): DNA helicase II [K03657; EC 5.6.2.4]
* sbcB (LT988_04050): exodeoxyribonuclease I [K01141; EC 3.1.11.1]
* xseA (LT988_08730): exodeoxyribonuclease VII large subunit [K03601; EC 3.1.11.6]
* LT988_02475: exodeoxyribonuclease VII small subunit [K03602; EC 3.1.11.6]
* recJ (LT988_17805): single-stranded-DNA-specific exonuclease RecJ [K07462; EC 3.1.-.-]
* ssb (LT988_09505): single-stranded DNA-binding protein [K03111]
* dnaE (LT988_08245): DNA polymerase III subunit alpha [K02337; EC 2.7.7.7]
* dnaN (LT988_12760): DNA polymerase III subunit beta [K02338; EC 2.7.7.7]
* dnaX (LT988_20040): DNA polymerase III subunit gamma/tau [K02343; EC 2.7.7.7]
* holA (LT988_14895): DNA polymerase III subunit delta [K02340; EC 2.7.7.7]
* holB (LT988_23695): DNA polymerase III subunit delta' [K02341; EC 2.7.7.7]
* LT988_16655: 3'-5' exonuclease [K02342; EC 2.7.7.7]
* LT988_18080: 3'-5' exonuclease [K02342; EC 2.7.7.7]
* dnaQ (LT988_19090): DNA polymerase III subunit epsilon [K02342; EC 2.7.7.7]
* LT988_03870: DNA polymerase III subunit chi [K02339; EC 2.7.7.7]
* ligA (LT988_19310): NAD-dependent DNA ligase LigA [K01972; EC 6.5.1.2]
